Pathway: Teichoic acid biosynthesis - Lactobacillus kullabergensis
KEGG pathway lkl00552
Organism: Lactobacillus kullabergensis (Prokaryotes > Bacteria > Bacilli > Lactobacillus)
Derived from the reference map by orthology, which does not show that the pathway is active here.
Only part of this genome's gene assignments is listed here.
Class: Metabolism > Glycan biosynthesis and metabolism

Teichoic acids (TAs) are a class of cell surface glycopolymers found in the cell wall of Gram-positive bacteria. They are anionic polymers consisting of glycerol phosphate (GroP) or ribitol phosphate (RboP) repeat units linked by phosphodiester bonds. There are two types of teichoic acids: wall teichoic acid (WTA), which is attached to peptidoglycan by a disaccharide linkage unit, and lipoteichoic acid (LTA), which is attached to the plasma membrane by the Glc-DAG anchor. The repat units of both WTA and LTA may further be modified by glycosyl residues and/or D-alanine esters, generating structural variations.

Reactions:
* di-trans,poly-cis-Undecaprenyl diphosphate => di-trans,poly-cis-Undecaprenyl phosphate. di-trans,poly-cis-Undecaprenyl diphosphate + H2O <=> di-trans,poly-cis-Undecaprenyl phosphate + Orthophosphate (R05627, EC 3.6.1.27). Catalysed by undecaprenyl-diphosphatase: DKL58_06375.
* D-Alanine + (DAG)1 (Glc)2 (GlcNAc)1 (Gro)2 (*)1 (P)2 => (Ala)1 (DAG)1 (Glc)2 (GlcNAc)1 (Gro)2 (*)1 (P)2. ATP + D-Alanine + G13185 <=> AMP + Diphosphate + G13186 (R12812, EC 6.1.1.13). Catalysed by D-alanine--poly(phosphoribitol) ligase subunit 1: dltA (DKL58_09280); membrane protein involved in D-alanine export: dltB (DKL58_09275); D-alanine transfer protein: dltD (DKL58_09265); D-alanine--poly(phosphoribitol) ligase subunit 2: DKL58_09270.
* D-Alanine + (DAG)1 (Gal)2 (Glc)1 (Gro)2 (*)1 (P)2 => (Ala)1 (DAG)1 (Gal)2 (Glc)1 (Gro)2 (*)1 (P)2. ATP + D-Alanine + G13192 <=> AMP + Diphosphate + G13193 (R12904, EC 6.1.1.13). Catalysed by D-alanine--poly(phosphoribitol) ligase subunit 1: dltA; membrane protein involved in D-alanine export: dltB; D-alanine transfer protein: dltD; D-alanine--poly(phosphoribitol) ligase subunit 2: DKL58_09270.
* UDP-N-acetyl-D-glucosamine + di-trans,poly-cis-Undecaprenyl phosphate => N-Acetyl-alpha-D-glucosaminyl-diphospho-ditrans,octacis-undecaprenol. UDP-N-acetyl-D-glucosamine + di-trans,poly-cis-Undecaprenyl phosphate <=> N-Acetyl-alpha-D-glucosaminyl-diphospho-ditrans,octacis-undecaprenol + UMP (R12859, EC 2.7.8.33). Catalysed by UDP-GlcNAc:undecaprenyl-phosphate/decaprenyl-phosphate GlcNAc-1-phosphate transferase: DKL58_03210.
* N-Acetyl-alpha-D-glucosaminyl-diphospho-ditrans,octacis-undecaprenol + UDP-N-acetyl-D-mannosamine => N-Acetyl-beta-D-mannosaminyl-(1->4)-N-acetyl-alpha-D-glucosaminyl-diphospho-ditrans,octacis-undecaprenol. UDP-N-acetyl-D-mannosamine + N-Acetyl-alpha-D-glucosaminyl-diphospho-ditrans,octacis-undecaprenol <=> N-Acetyl-beta-D-mannosaminyl-(1->4)-N-acetyl-alpha-D-glucosaminyl-diphospho-ditrans,octacis-undecaprenol + UDP (R06129, EC 2.4.1.187). Catalysed by N-acetylglucosaminyldiphosphoundecaprenol N-acetyl-beta-D-mannosaminyltransferase: DKL58_02125.
* PolyGroP-WTA + UDP-D-glucose => alpha-Glycosylated WTA. n UDP-D-glucose + PolyGroP-WTA <=> n UDP + alpha-Glycosylated WTA (R12862, EC 2.4.1.52). Catalysed by poly(glycerol-phosphate) alpha-glucosyltransferase: DKL58_03520.
* D-Alanine + alpha-Glycosylated WTA => (Ala)1 (Glc)1 (GlcNAc)1 (Gro)2 (ManNAc)1 (*)1 (P)2 (PP-Und)1. ATP + D-Alanine + alpha-Glycosylated WTA <=> AMP + Diphosphate + G13180 (R12863, EC 6.1.1.13). Catalysed by D-alanine--poly(phosphoribitol) ligase subunit 1: dltA; membrane protein involved in D-alanine export: dltB; D-alanine transfer protein: dltD; D-alanine--poly(phosphoribitol) ligase subunit 2: DKL58_09270.
* D-Alanine + beta-Glycosylated WTA => (Ala)1 (Glc)1 (GlcNAc)1 (Gro)1 (ManNAc)1 (Rib-ol)2 (*)1 (P)3 (PP-Und)1. ATP + D-Alanine + beta-Glycosylated WTA <=> AMP + Diphosphate + G13171 (R12867, EC 6.1.1.13). Catalysed by D-alanine--poly(phosphoribitol) ligase subunit 1: dltA; membrane protein involved in D-alanine export: dltB; D-alanine transfer protein: dltD; D-alanine--poly(phosphoribitol) ligase subunit 2: DKL58_09270.
* D-Alanine + alpha-O-GlcNAcylated WTA => (Ala)1 (GlcNAc)2 (Gro)2 (ManNAc)1 (Rib-ol)1 (*)1 (P)3 (PP-Und)1. ATP + D-Alanine + alpha-O-GlcNAcylated WTA <=> AMP + Diphosphate + G13175 (R12871, EC 6.1.1.13). Catalysed by D-alanine--poly(phosphoribitol) ligase subunit 1: dltA; membrane protein involved in D-alanine export: dltB; D-alanine transfer protein: dltD; D-alanine--poly(phosphoribitol) ligase subunit 2: DKL58_09270.
* D-Alanine + beta-O-GlcNAcylated WTA => (Ala)1 (GlcNAc)2 (Gro)2 (ManNAc)1 (Rib-ol)1 (*)1 (P)3 (PP-Und)1. ATP + D-Alanine + beta-O-GlcNAcylated WTA <=> AMP + Diphosphate + G13177 (R12873, EC 6.1.1.13). Catalysed by D-alanine--poly(phosphoribitol) ligase subunit 1: dltA; membrane protein involved in D-alanine export: dltB; D-alanine transfer protein: dltD; D-alanine--poly(phosphoribitol) ligase subunit 2: DKL58_09270.
* D-Alanine + (GlcNAc)2 (Gro)2 (ManNAc)1 (Rib-ol)1 (*)1 (P)3 (PP-Und)1 => (Ala)1 (GlcNAc)2 (Gro)2 (ManNAc)1 (Rib-ol)1 (*)1 (P)3 (PP-Und)1. ATP + D-Alanine + G13178 <=> AMP + Diphosphate + G13179 (R12875, EC 6.1.1.13). Catalysed by D-alanine--poly(phosphoribitol) ligase subunit 1: dltA; membrane protein involved in D-alanine export: dltB; D-alanine transfer protein: dltD; D-alanine--poly(phosphoribitol) ligase subunit 2: DKL58_09270.
* Phosphatidylglycerol + Glc2-DAG => GroP-Glc2DAG. Phosphatidylglycerol + Glc2-DAG <=> 1,2-Diacyl-sn-glycerol + GroP-Glc2DAG (R12900, EC 2.7.8.20). Catalysed by lipoteichoic acid synthase: DKL58_02425, DKL58_03760.
* Phosphatidylglycerol + GroP-Glc2DAG => Polyglycerolphosphate lipoteichoic acid. n Phosphatidylglycerol + GroP-Glc2DAG <=> n 1,2-Diacyl-sn-glycerol + Polyglycerolphosphate lipoteichoic acid (R12901). Catalysed by lipoteichoic acid synthase: DKL58_02425, DKL58_03760.
* UDP-D-glucose + 1,2-Diacyl-sn-glycerol => alpha-Glc-DAG. UDP-D-glucose + 1,2-Diacyl-sn-glycerol <=> UDP + alpha-Glc-DAG (R12902, EC 2.4.1.337). Catalysed by 1,2-diacylglycerol 3-alpha-glucosyltransferase: DKL58_02410.
* Phosphatidylglycerol + GroP-Gal-Glc-DAG => Polyglycerolphosphate lipoteichoic acid. n Phosphatidylglycerol + GroP-Gal-Glc-DAG <=> n 1,2-Diacyl-sn-glycerol + Polyglycerolphosphate lipoteichoic acid (R12813). Catalysed by lipoteichoic acid synthase: DKL58_02425, DKL58_03760.
